# RNA biosynthesis > RNA polymerase III-dependent transcription > TFIIIe transcription factor complex > component RPC31

Organism: Cenchrus purpureus
Source: MapMan bin assignment (PLAZA 5.0)

Genes assigned to this bin (2):
- GWHGAORA049530
- GWHGAORA064019

Identifier: 15.4.5.3
Parent bin: RNA biosynthesis > RNA polymerase III-dependent transcription > TFIIIe transcription factor complex
